Type I polyketide structures - Streptomyces huangiella
KEGG pathway shug01052
Organism: Streptomyces huangiella (Prokaryotes > Bacteria > Actinomycetota > Streptomyces)
Derived from the reference map by orthology, which does not show that the pathway is active here.
Only part of this genome's gene assignments is listed here.
Class: Metabolism > Metabolism of terpenoids and polyketides

Genes:
  ABVG11_36000: HAD-IIIC family phosphatase [K16027]
  ABVG11_04220: candicidin polyketide synthase FscF [K25145]
